Organism: Pardalotus punctatus. Proteins placed by automatic annotation (unreviewed entries).

Other members. Genes: Papss2 (PARPUN_R13537, A0A7L3HWG2), Papss1 (PARPUN_R03083, A0A7L3IQI4)

Pathway: sulfate assimilation (sulfur metabolism) in Pardalotus punctatus.
